D-ribose degradation in Streptosporangium sandarakinum

Class: Carbohydrate metabolism. Proteins placed by automatic annotation (unreviewed entries).

Sub-pathway: D-ribose 5-phosphate from beta-D-ribopyranose
Step 1 of 2: D-ribose pyranase (EC 5.4.99.62). Genes: rbsD (HDA43_001985, A0A852UW28)
  beta-D-ribopyranose = beta-D-ribofuranose [RHEA:25432]
Step 2 of 2: ribokinase (EC 2.7.1.15). Genes: rbsK (HDA43_001986, A0A852UQM5), rbsK (HDA43_002106, A0A852UQY9)
  D-ribose + ATP = D-ribose 5-phosphate + ADP + H(+) [RHEA:13697]
